Pathway: Exopolysaccharide biosynthesis - Pseudomonas wayambapalatensis
KEGG pathway pwy00543
Organism: Pseudomonas wayambapalatensis (Prokaryotes > Bacteria > other Gammaproteobacteria > Pseudomonas)
The steps and any description are KEGG's general ones. This genome's genes are matched to them by orthology.
Class: Metabolism > Glycan biosynthesis and metabolism

## Genes
HU734_005475: glycosyltransferase family 2 protein [K19290; EC 2.4.1.33]
HU734_005470: alginate biosynthesis protein Alg44 [K19291; EC 2.4.1.33]
HU734_005440: MBOAT family protein [K19294]
HU734_005435: alginate O-acetyltransferase [K19295]
HU734_005430: alginate O-acetyltransferase AlgF [K19296]
HU734_005450: alginate O-acetyltransferase [K19293]
HU734_017215: glycosyltransferase family 4 protein [K21001]
cysE (HU734_005150): serine O-acetyltransferase [K00640; EC 2.3.1.30]
